Urea cycle in Xanthomonas populi

Class: Nitrogen metabolism. Proteins placed by automatic annotation (unreviewed entries).

Sub-pathway: L-ornithine and urea from L-arginine
Step 1 of 1: arginase (EC 3.5.3.1). Genes: rocF (XpopCFBP1817_17430, A0A2S7EFM0)
  L-arginine + H2O = urea + L-ornithine [RHEA:20569]
